L-kynurenine degradation in Clavibacter phaseoli

Class: Amino-acid degradation. Proteins placed by automatic annotation (unreviewed entries).

Sub-pathway: L-alanine and anthranilate from L-kynurenine
Step 1 of 1: kynureninase (EC 3.7.1.3). Genes: ITJ42_06480 (A0A8I0SAL4)
  L-kynurenine + H2O = anthranilate + L-alanine + H(+) [RHEA:16813]
  3-hydroxy-L-kynurenine + H2O = 3-hydroxyanthranilate + L-alanine + H(+) [RHEA:25143]
